Ergothioneine biosynthesis in Thermasporomyces composti

Class: Amino-acid biosynthesis. Proteins placed by automatic annotation (unreviewed entries).

Member: glutamate--cysteine ligase (EC 6.3.2.2). Genes: egtA (DFJ64_3559, A0A3D9V9C0)
  L-cysteine + L-glutamate + ATP = gamma-L-glutamyl-L-cysteine + ADP + phosphate + H(+) [RHEA:13285]
Member: L-histidine N(alpha)-methyltransferase (EC 2.1.1.44). Genes: egtD (DFJ64_3556, A0A3D9V9X1)
  L-histidine + 3 S-adenosyl-L-methionine = hercynine + 3 S-adenosyl-L-homocysteine + 3 H(+) [RHEA:38471]
Member: gamma-glutamyl hercynylcysteine S-oxide synthase (EC 1.14.99.50). Genes: egtB (DFJ64_3558, A0A3D9V8G7)
  gamma-L-glutamyl-L-cysteine + hercynine + O2 = gamma-L-glutamyl-hercynylcysteine S-oxide + H2O [RHEA:42672]
Member: gamma-glutamyl hercynylcysteine S-oxide hydrolase (EC 3.5.1.118). Genes: egtC (DFJ64_3557, A0A3D9V989)
  gamma-L-glutamyl-hercynylcysteine S-oxide + H2O = S-(hercyn-2-yl)-L-cysteine S-oxide + L-glutamate [RHEA:42684]
